D-ribose degradation in Lentzea fradiae

Class: Carbohydrate metabolism. Proteins placed by automatic annotation (unreviewed entries).

Sub-pathway: D-ribose 5-phosphate from beta-D-ribopyranose
Step 2 of 2: ribokinase (EC 2.7.1.15). Genes: rbsK (SAMN05216553_12730, A0A1G8DBQ4)
  D-ribose + ATP = D-ribose 5-phosphate + ADP + H(+) [RHEA:13697]
